# Ubiquinone and other terpenoid-quinone biosynthesis - Paenarthrobacter aurescens
KEGG pathway aau00130
Organism: Paenarthrobacter aurescens (Prokaryotes > Bacteria > Actinomycetota > Paenarthrobacter)
Projected from a reference pathway through KEGG orthologs, so not all of it need apply to this organism.
Class: Metabolism > Metabolism of cofactors and vitamins

Ubiquinone (UQ), also called coenzyme Q, and plastoquinone (PQ) are electron carriers in oxidative phosphorylation and photosynthesis, respectively. The quinoid nucleus of ubiquinone is derived from the shikimate pathway; 4-hydroxybenzoate is directly formed from chorismate in bacteria, while it can be formed from either chorismate or tyrosine in yeast. The following biosynthesis of terpenoid moiety involves reactions of prenylation, decarboxylation, and three hydroxylations alternating with three methylations. The order of these reactions are somewhat different between bacteria and yeast. Phylloquinone (vitamin K1), menaquinone (vitamin K2), and tocopherol (vitamin E) are fat-soluble vitamins. Phylloquinone is a compound present in all photosynthetic plants serving as a cofactor for photosystem I-mediated electron transport. Menaquinone is an obligatory component of the electron-transfer pathway in bacteria.

## Menaquinone biosynthesis, chorismate (+ polyprenyl-PP) => menaquinol (module M00116, partly present)
Step 1: Chorismate <=> Isochorismate (R01717, EC 5.4.4.2). Catalysed by menaquinone-specific isochorismate synthase: AAur_3103.
Step 2: Isochorismate => 2-Succinyl-5-enolpyruvyl-6-hydroxy-3-cyclohexene-1-carboxylate. Isochorismate + 2-Oxoglutarate <=> 2-Succinyl-5-enolpyruvyl-6-hydroxy-3-cyclohexene-1-carboxylate + CO2 (R08165, EC 2.2.1.9). Catalysed by 2-succinyl-5-enolpyruvyl-6-hydroxy-3-cyclohexene-1-carboxylate synthase: menD (AAur_3107).
Step 3: 2-Succinyl-5-enolpyruvyl-6-hydroxy-3-cyclohexene-1-carboxylate => (1R,6R)-6-Hydroxy-2-succinylcyclohexa-2,4-diene-1-carboxylate. Reaction R08166. No gene is listed for this step.
Step 4: (1R,6R)-6-Hydroxy-2-succinylcyclohexa-2,4-diene-1-carboxylate => 2-Succinylbenzoate. 2-Succinylbenzoate + H2O <=> (1R,6R)-6-Hydroxy-2-succinylcyclohexa-2,4-diene-1-carboxylate (R04031, EC 4.2.1.113). Catalysed by o-succinylbenzoate synthase: menC (AAur_3115).
Step 5: 2-Succinylbenzoate => 2-Succinylbenzoyl-CoA. ATP + 2-Succinylbenzoate + CoA <=> AMP + Diphosphate + 2-Succinylbenzoyl-CoA (R04030, EC 6.2.1.26). Catalysed by o-succinylbenzoate---CoA ligase: menE (AAur_3276).
Step 6: 2-Succinylbenzoyl-CoA <=> 1,4-Dihydroxy-2-naphthoyl-CoA. 2-Succinylbenzoyl-CoA <=> 1,4-Dihydroxy-2-naphthoyl-CoA + H2O (R07263, EC 4.1.3.36). Catalysed by naphthoate synthase: menB (AAur_3275).
Step 7: 1,4-Dihydroxy-2-naphthoyl-CoA => 1,4-Dihydroxy-2-naphthoate. Reaction R07262. No gene is listed for this step.
Step 8: 1,4-Dihydroxy-2-naphthoate + all-trans-Polyprenyl diphosphate => Demethylmenaquinol. all-trans-Polyprenyl diphosphate + 1,4-Dihydroxy-2-naphthoate <=> Demethylmenaquinol + Diphosphate + CO2 (R10757, EC 2.5.1.74). Catalysed by 1,4-dihydroxy-2-naphthoate polyprenyltransferase: menA (AAur_3277).
Step 9: Demethylmenaquinol => Menaquinol. Demethylmenaquinol + S-Adenosyl-L-methionine <=> Menaquinol + S-Adenosyl-L-homocysteine (R09736, EC 2.1.1.163). Catalysed by demethylmenaquinone methyltransferase / 2-methoxy-6-polyprenyl-1,4-benzoquinol methylase: AAur_3102.

## Further reactions
* 2-Methoxy-6-all-trans-polyprenyl-1,4-benzoquinol => 5-Methoxy-2-methyl-3-(all-trans-polyprenyl)benzene-1,4-diol. S-Adenosyl-L-methionine + 2-Methoxy-6-all-trans-polyprenyl-1,4-benzoquinol <=> S-Adenosyl-L-homocysteine + 5-Methoxy-2-methyl-3-(all-trans-polyprenyl)benzene-1,4-diol (R09737, EC 2.1.1.201). Catalysed by demethylmenaquinone methyltransferase / 2-methoxy-6-polyprenyl-1,4-benzoquinol methylase: AAur_3102.
* 2-Polyprenyl-6-methoxy-1,4-benzoquinone + S-Adenosyl-L-methionine <=> 2-Polyprenyl-3-methyl-6-methoxy-1,4-benzoquinone + S-Adenosyl-L-homocysteine (R08774). Catalysed by demethylmenaquinone methyltransferase / 2-methoxy-6-polyprenyl-1,4-benzoquinol methylase: AAur_3102.

## Compounds on the reference map, across all species
L-Tyrosine; 4-Hydroxybenzoate; p-Coumaroyl-CoA; Chorismate; Geranyl diphosphate; Geranylgeranyl diphosphate; Ubiquinol; Ubiquinone; trans-Cinnamate; Homogentisate; 4-Coumarate; Menaquinone; Isochorismate; 3-(4-Hydroxyphenyl)pyruvate; Phylloquinone; alpha-Tocopherol; gamma-Tocopherol; 2-Succinylbenzoate; 4-Hydroxybenzoyl-CoA; 2-Succinylbenzoyl-CoA; Phylloquinol; 1,4-Dihydroxy-2-naphthoate; (R)-3-(4-Hydroxyphenyl)lactate; 4-(beta-D-Glucosyloxy)benzoate; all-trans-Nonaprenyl diphosphate; Phytyl diphosphate; 2-Polyprenylphenol; (1R,6R)-6-Hydroxy-2-succinylcyclohexa-2,4-diene-1-carboxylate; Menaquinol; all-trans-Polyprenyl diphosphate; 4-Hydroxy-3-polyprenylbenzoate; Vitamin K1 epoxide; Spirodilactone; Geranylhydroquinone; 2-Phytyl-1,4-naphthoquinone; delta-Tocopherol; beta-Tocopherol; alpha-Tocotrienol; beta-Tocotrienol; gamma-Tocotrienol; delta-Tocotrienol; 1,4-Dihydroxy-2-naphthoyl-CoA; 2-Methyl-6-phytylquinol; 2,3-Dimethyl-5-phytylquinol; 2-Succinyl-5-enolpyruvyl-6-hydroxy-3-cyclohexene-1-carboxylate; Plastoquinol-9; Futalosine; Dehypoxanthine futalosine; Cyclic dehypoxanthine futalosine; 1,4-Dihydroxy-6-naphthoate; Shikonin; 2-Polyprenyl-6-hydroxyphenol; 2-Polyprenyl-6-methoxyphenol; 3,4-Dihydroxy-5-polyprenylbenzoate; 3-Methoxy-4-hydroxy-5-polyprenylbenzoate; 2-Polyprenyl-3-methyl-6-methoxy-1,4-benzoquinone; 2-Polyprenyl-3-methyl-5-hydroxy-6-methoxy-1,4-benzoquinone; 2-Methyl-6-solanyl-1,4-benzoquinol; Geranyl-hydroxybenzoate; 3''-Hydroxy-geranylhydroquinone; Deoxyshikonin; Dihydroechinofuran; Dihydroshikonofuran; Demethylmenaquinol; 2-Methoxy-6-all-trans-polyprenyl-1,4-benzoquinol; 5-Methoxy-2-methyl-3-(all-trans-polyprenyl)benzene-1,4-diol; 2,3-Epoxymenaquinone; 6-Geranylgeranyl-2-methylbenzene-1,4-diol; 6-Geranylgeranyl-2,3-dimethylbenzene-1,4-diol; 3-[(1-Carboxyvinyl)oxy]benzoate; 6-Amino-6-deoxyfutalosine; Demethylphylloquinol; 3-Demethylubiquinol; 2-Carboxy-1,4-naphthoquinone

## Related pathways
* Oxidative phosphorylation; Phenylalanine, tyrosine and tryptophan biosynthesis; Terpenoid backbone biosynthesis
